D-ribose degradation in Paracoccidioides brasiliensis

Class: Carbohydrate metabolism. Proteins placed by automatic annotation (unreviewed entries).

Sub-pathway: D-ribose 5-phosphate from beta-D-ribopyranose
Step 2 of 2: ribokinase (EC 2.7.1.15). Genes: PADG_11977 (A0A0A0HWR8)
  D-ribose + ATP = D-ribose 5-phosphate + ADP + H(+) [RHEA:13697]
